Organism: Tilletiaria anomala UBC 951. Proteins placed by automatic annotation (unreviewed entries).

Sub-pathway: L-homoserine from L-aspartate
Step 2 of 3: aspartate-semialdehyde dehydrogenase (EC 1.2.1.11). Genes: K437DRAFT_239569 (A0A066VGA2)
  L-aspartate 4-semialdehyde + phosphate + NADP(+) = 4-phospho-L-aspartate + NADPH + H(+) [RHEA:24284]
Step 3 of 3: homoserine dehydrogenase (EC 1.1.1.3). Genes: K437DRAFT_258080 (A0A066VJI1)
  L-homoserine + NADP(+) = L-aspartate 4-semialdehyde + NADPH + H(+) [RHEA:15761]

Not placed at a step:
Other members. Genes: K437DRAFT_276801 (A0A066V876)

Pathway: L-methionine biosynthesis via de novo pathway (amino-acid biosynthesis) in Tilletiaria anomala UBC 951.
